# Chloroalkane and chloroalkene degradation - Streptomyces albidoflavus
KEGG pathway salb00625
Organism: Streptomyces albidoflavus (Prokaryotes > Bacteria > Actinomycetota > Streptomyces)
Projected from a reference pathway through KEGG orthologs, so not all of it need apply to this organism.
Class: Metabolism > Xenobiotics biodegradation and metabolism

[Reactions]
* Formaldehyde => Formate. Formaldehyde + NAD+ + H2O <=> Formate + NADH + H+ (R00604, EC 1.2.1.46). Catalysed by glutathione-independent formaldehyde dehydrogenase: XNR_2418, XNR_0917.
* Chloroacetaldehyde => Chloroacetic acid. Chloroacetaldehyde + NAD+ + H2O <=> Chloroacetic acid + NADH + H+ (R05286, EC 1.2.1.3). Catalysed by aldehyde dehydrogenase (NAD+): XNR_4007, XNR_3418.
* Chloroacetic acid => Glycolate. Chloroacetic acid + H2O <=> Glycolate + Hydrochloric acid (R05287, EC 3.8.1.2, 3.8.1.3). Catalysed by 2-haloacid dehalogenase: XNR_3357; haloacetate dehalogenase: XNR_3267.
* trans-3-Chloro-2-propene-1-ol => trans-3-Chloroallyl aldehyde. trans-3-Chloro-2-propene-1-ol + NAD+ <=> trans-3-Chloroallyl aldehyde + NADH + H+ (R05233, EC 1.1.1.1). Catalysed by S-(hydroxymethyl)glutathione dehydrogenase / alcohol dehydrogenase: XNR_5118; alcohol dehydrogenase, propanol-preferring: XNR_3104, XNR_5704, XNR_5598.
* trans-3-Chloroallyl aldehyde => trans-3-Chloroacrylic acid. trans-3-Chloroallyl aldehyde + H2O <=> trans-3-Chloroacrylic acid + 2 H+ (R05237, EC 1.2.1.3). Catalysed by aldehyde dehydrogenase (NAD+): XNR_4007, XNR_3418.
* cis-3-Chloro-2-propene-1-ol => cis-3-Chloroallyl aldehyde. cis-3-Chloro-2-propene-1-ol + NAD+ <=> cis-3-Chloroallyl aldehyde + NADH + H+ (R05234, EC 1.1.1.1). Catalysed by S-(hydroxymethyl)glutathione dehydrogenase / alcohol dehydrogenase: XNR_5118; alcohol dehydrogenase, propanol-preferring: XNR_3104, XNR_5704, XNR_5598.
* cis-3-Chloroallyl aldehyde => cis-3-Chloroacrylic acid. cis-3-Chloroallyl aldehyde + H2O <=> cis-3-Chloroacrylic acid + 2 H+ (R05238, EC 1.2.1.3). Catalysed by aldehyde dehydrogenase (NAD+): XNR_4007, XNR_3418.
